# Phytohormone action > auxin > perception and signal transduction > signal mediator (ARF7/ARF19)

Organism: Dioscorea dumetorum
Source: MapMan bin assignment (PLAZA 5.0)

Genes assigned to this bin (2):
- DDU440G0194
- DDU771G0004

Identifier: 11.2.2.4
Parent bin: Phytohormone action > auxin > perception and signal transduction
